Redox homeostasis > enzymatic reactive oxygen scavenging > superoxide dismutase activities > copper chaperone (CCS)
Punica granatum, MapMan bin assignment (PLAZA 5.0)

Identifier: 10.2.1.4
Parent bin: Redox homeostasis > enzymatic reactive oxygen scavenging > superoxide dismutase activities

Genes assigned to this bin (2):
- PGR031G2614
- PGR042G0099
